One subsystem of EMBL GEMs Halomonas subterranea CGMCC 1 6495, a genome-scale metabolic model of Halomonas subterranea CGMCC 1 6495: 182 reactions and 100 genes (part 2 of 2).
The model file names no subsystems; reactions are grouped by the subsystem or pathway that their identifiers have in BiGG, VMH, KEGG or MetaCyc, so a group may be only a fragment of its pathway.

95. Na+/myo-inositol symporter (periplasm)
   Myo-Inositol [periplasm] + Sodium [periplasm] => Myo-Inositol [cytosol] + Sodium [cytosol]
   Genes: WP_092824325.1

96. KDO(2)-lipid IV A transport via ABC system (periplasm)
   ATP [cytosol] + H2O [cytosol] + KDO(2)-lipid IV(A) [cytosol] => ADP [cytosol] + H+ [cytosol] + Phosphate [cytosol] + KDO(2)-lipid IV(A) [periplasm]
   Genes: WP_092824569.1

97. L-alanyl-L-glutamate transport in via proton symport (periplasm)
   L-alanine-L-glutamate [periplasm] + H+ [periplasm] => L-alanine-L-glutamate [cytosol] + H+ [cytosol]

98. L-leucine transport via ABC system (periplasm)
   ATP [cytosol] + H2O [cytosol] + L-Leucine [periplasm] => ADP [cytosol] + H+ [cytosol] + L-Leucine [cytosol] + Phosphate [cytosol]
   Genes: (WP_066320972.1 and WP_092824711.1 and WP_092824713.1 and WP_092825084.1) or (WP_066318628.1 and WP_092827277.1 and WP_092827279.1 and WP_092827281.1 and WP_092827283.1)

99. L-lactate reversible transport via proton symport (periplasm)
   H+ [periplasm] + L-Lactate [periplasm] <=> H+ [cytosol] + L-Lactate [cytosol]

100. D-Malate transport via proton symport (2 H) (periplasm)
   2 H+ [periplasm] + D-Malate [periplasm] => 2 H+ [cytosol] + D-Malate [cytosol]
   Genes: WP_092826805.1

101. Malate transport via proton symport (2 H) (periplasm)
   2 H+ [periplasm] + L-Malate [periplasm] => 2 H+ [cytosol] + L-Malate [cytosol]
   Genes: WP_092826805.1

102. D-mannose transport via PEP:Pyr PTS (periplasm)
   Phosphoenolpyruvate [cytosol] + D-Mannose [periplasm] => D-Mannose 6-phosphate [cytosol] + Pyruvate [cytosol]

103. Melibiose transport in via antiport (periplasm)
   Melibiose [cytosol] + H+ [periplasm] => H+ [cytosol] + Melibiose [periplasm]
   Genes: WP_092827094.1

104. Methanol reversible transport via diffusion (periplasm)
   Methanol [periplasm] <=> Methanol [cytosol]
   Genes: none (spontaneous)

105. L-methionine transport via ABC system (periplasm)
   ATP [cytosol] + H2O [cytosol] + L-Methionine [periplasm] => ADP [cytosol] + H+ [cytosol] + L-Methionine [cytosol] + Phosphate [cytosol]
   Genes: (WP_092828853.1 and WP_092828855.1) or (WP_092828851.1 and WP_092828853.1 and WP_092828855.1) or (WP_066320972.1 and WP_092824711.1 and WP_092824713.1 and WP_092825084.1)

106. Manganese (Mn+2) transport in via proton symport (periplasm)
   H+ [periplasm] + Mn2+ [periplasm] => H+ [cytosol] + Mn2+ [cytosol]
   Genes: WP_092829521.1 and WP_092829523.1 and WP_092829525.1

107. Nitrogen exchange, diffusion (periplasm)
   Nitrogen [periplasm] <=> Nitrogen [cytosol]

108. Nicotinic acid uptake (periplasm)
   Nicotinate [periplasm] => Nicotinate [cytosol]

109. NMN transport via NMN glycohydrolase (periplasm), EC 3.2.2.14
   H2O [cytosol] + NMN [periplasm] => H+ [cytosol] + Nicotinamide [cytosol] + Alpha-D-Ribose 5-phosphate [cytosol]

110. Oxaloacetate transport via proton symport 2 H  periplasm
   2 H+ [periplasm] + Oxaloacetate [periplasm] => 2 H+ [cytosol] + Oxaloacetate [cytosol]
   Genes: WP_092826805.1

111. Orotate transport via proton symport (2 H) (periplasm)
   2 H+ [periplasm] + Orotate [periplasm] => 2 H+ [cytosol] + Orotate [cytosol]
   Genes: WP_092826805.1

112. Oxalate:Formate antiporter (periplasm)
   Formate [cytosol] + Oxalate [periplasm] <=> Oxalate [cytosol] + Formate [periplasm]

113. Phosphatidate transport via ABC system (n-C12:0, periplasm)
   ATP [cytosol] + H2O [cytosol] + 1,2-didodecanoyl-sn-glycerol 3-phosphate [cytosol] => ADP [cytosol] + H+ [cytosol] + Phosphate [cytosol] + 1,2-didodecanoyl-sn-glycerol 3-phosphate [periplasm]
   Genes: WP_092824569.1

114. Phosphatidate transport via ABC system (n-C14:0, periplasm)
   ATP [cytosol] + H2O [cytosol] + 1,2-ditetradecanoyl-sn-glycerol 3-phosphate [cytosol] => ADP [cytosol] + H+ [cytosol] + Phosphate [cytosol] + 1,2-ditetradecanoyl-sn-glycerol 3-phosphate [periplasm]
   Genes: WP_092824569.1

115. Phosphatidate transport via ABC system (n-C14:1, periplasm)
   ATP [cytosol] + H2O [cytosol] + 1,2-ditetradec-7-enoyl-sn-glycerol 3-phosphate [cytosol] => ADP [cytosol] + H+ [cytosol] + Phosphate [cytosol] + 1,2-ditetradec-7-enoyl-sn-glycerol 3-phosphate [periplasm]
   Genes: WP_092824569.1

116. Phosphatidate transport via ABC system (n-C16:0, periplasm)
   ATP [cytosol] + H2O [cytosol] + 1,2-dihexadecanoyl-sn-glycerol 3-phosphate [cytosol] => ADP [cytosol] + H+ [cytosol] + Phosphate [cytosol] + 1,2-dihexadecanoyl-sn-glycerol 3-phosphate [periplasm]
   Genes: WP_092824569.1

117. Phosphatidate transport via ABC system (n-C16:1, periplasm)
   ATP [cytosol] + H2O [cytosol] + 1,2-dihexadec-9-enoyl-sn-glycerol 3-phosphate [cytosol] => ADP [cytosol] + H+ [cytosol] + Phosphate [cytosol] + 1,2-dihexadec-9-enoyl-sn-glycerol 3-phosphate [periplasm]
   Genes: WP_092824569.1

118. Phosphatidate transport via ABC system (n-C18:0, periplasm)
   ATP [cytosol] + H2O [cytosol] + 1,2-dioctadecanoyl-sn-glycerol 3-phosphate [cytosol] => ADP [cytosol] + H+ [cytosol] + Phosphate [cytosol] + 1,2-dioctadecanoyl-sn-glycerol 3-phosphate [periplasm]
   Genes: WP_092824569.1

119. Phosphatidate transport via ABC system (n-C18:1, periplasm)
   ATP [cytosol] + H2O [cytosol] + 1,2-dioctadec-11-enoyl-sn-glycerol 3-phosphate [cytosol] => ADP [cytosol] + H+ [cytosol] + Phosphate [cytosol] + 1,2-dioctadec-11-enoyl-sn-glycerol 3-phosphate [periplasm]
   Genes: WP_092824569.1

120. Phenylacetic acid transport via sodium symport MSF
   Sodium [periplasm] + Phenylacetic acid [periplasm] <=> Sodium [cytosol] + Phenylacetic acid [cytosol]

121. Phosphatidylethanolamine transport via ABC system (n-C12:0, periplasm)
   ATP [cytosol] + H2O [cytosol] + Phosphatidylethanolamine (didodecanoyl, n-C12:0) [cytosol] => ADP [cytosol] + H+ [cytosol] + Phosphate [cytosol] + Phosphatidylethanolamine (didodecanoyl, n-C12:0) [periplasm]
   Genes: WP_092824569.1 or WP_092825252.1

122. Phosphatidylethanolamine transport via ABC system (n-C14:0, periplasm)
   ATP [cytosol] + H2O [cytosol] + Phosphatidylethanolamine (ditetradecanoyl, n-C14:0) [cytosol] => ADP [cytosol] + H+ [cytosol] + Phosphate [cytosol] + Phosphatidylethanolamine (ditetradecanoyl, n-C14:0) [periplasm]
   Genes: WP_092824569.1

123. Phosphatidylethanolamine transport via ABC system (n-C14:1, periplasm)
   ATP [cytosol] + H2O [cytosol] + Phosphatidylethanolamine (ditetradec-7-enoyl, n-C14:1) [cytosol] => ADP [cytosol] + H+ [cytosol] + Phosphate [cytosol] + Phosphatidylethanolamine (ditetradec-7-enoyl, n-C14:1) [periplasm]
   Genes: WP_092824569.1

124. Phosphatidylethanolamine transport via ABC system (n-C16:0, periplasm)
   ATP [cytosol] + H2O [cytosol] + Phosphatidylethanolamine (dihexadecanoyl, n-C16:0) [cytosol] => ADP [cytosol] + H+ [cytosol] + Phosphate [cytosol] + Phosphatidylethanolamine (dihexadecanoyl, n-C16:0) [periplasm]
   Genes: WP_092824569.1 or WP_092825252.1

125. Phosphatidylethanolamine transport via ABC system (n-C16:1, periplasm)
   ATP [cytosol] + H2O [cytosol] + Phosphatidylethanolamine (dihexadec-9enoyl, n-C16:1) [cytosol] => ADP [cytosol] + H+ [cytosol] + Phosphate [cytosol] + Phosphatidylethanolamine (dihexadec-9enoyl, n-C16:1) [periplasm]
   Genes: WP_092824569.1 or WP_092825252.1

126. Phosphatidylethanolamine transport via ABC system (n-C18:0, periplasm)
   ATP [cytosol] + H2O [cytosol] + Phosphatidylethanolamine (dioctadecanoyl, n-C18:0) [cytosol] => ADP [cytosol] + H+ [cytosol] + Phosphate [cytosol] + Phosphatidylethanolamine (dioctadecanoyl, n-C18:0) [periplasm]
   Genes: WP_092824569.1 or WP_092825252.1

127. Phosphatidylethanolamine transport via ABC system (n-C18:1, periplasm)
   ATP [cytosol] + H2O [cytosol] + Phosphatidylethanolamine (dioctadec-11-enoyl, n-C18:1) [cytosol] => ADP [cytosol] + H+ [cytosol] + Phosphate [cytosol] + Phosphatidylethanolamine (dioctadec-11-enoyl, n-C18:1) [periplasm]
   Genes: WP_092824569.1 or WP_092825252.1

128. Phosphatidylglycerol transport via ABC system (n-C12:0, periplasm)
   ATP [cytosol] + H2O [cytosol] + Phosphatidylglycerol (didodecanoyl, n-C12:0) [cytosol] => ADP [cytosol] + H+ [cytosol] + Phosphate [cytosol] + Phosphatidylglycerol (didodecanoyl, n-C12:0) [periplasm]
   Genes: WP_092824569.1

129. Phosphatidylglycerol transport via ABC system (n-C14:0, periplasm)
   ATP [cytosol] + H2O [cytosol] + Phosphatidylglycerol (ditetradecanoyl, n-C14:0) [cytosol] => ADP [cytosol] + H+ [cytosol] + Phosphate [cytosol] + Phosphatidylglycerol (ditetradecanoyl, n-C14:0) [periplasm]
   Genes: WP_092824569.1

130. Phosphatidylglycerol transport via ABC system (n-C14:1, periplasm)
   ATP [cytosol] + H2O [cytosol] + Phosphatidylglycerol (ditetradec-7-enoyl, n-C14:1) [cytosol] => ADP [cytosol] + H+ [cytosol] + Phosphate [cytosol] + Phosphatidylglycerol (ditetradec-7-enoyl, n-C14:1) [periplasm]
   Genes: WP_092824569.1

131. Phosphatidylglycerol transport via ABC system (n-C16:0, periplasm)
   ATP [cytosol] + H2O [cytosol] + Phosphatidylglycerol (dihexadecanoyl, n-C16:0) [cytosol] => ADP [cytosol] + H+ [cytosol] + Phosphate [cytosol] + Phosphatidylglycerol (dihexadecanoyl, n-C16:0) [periplasm]
   Genes: WP_092824569.1

132. Phosphatidylglycerol transport via ABC system (n-C16:1, periplasm)
   ATP [cytosol] + H2O [cytosol] + Phosphatidylglycerol (dihexadec-9-enoyl, n-C16:1) [cytosol] => ADP [cytosol] + H+ [cytosol] + Phosphate [cytosol] + Phosphatidylglycerol (dihexadec-9-enoyl, n-C16:1) [periplasm]
   Genes: WP_092824569.1

133. Phosphatidylglycerol transport via ABC system (n-C18:0, periplasm)
   ATP [cytosol] + H2O [cytosol] + Phosphatidylglycerol (dioctadecanoyl, n-C18:0) [cytosol] => ADP [cytosol] + H+ [cytosol] + Phosphate [cytosol] + Phosphatidylglycerol (dioctadecanoyl, n-C18:0) [periplasm]
   Genes: WP_092824569.1

134. Phosphatidylglycerol transport via ABC system (n-C18:1, periplasm)
   ATP [cytosol] + H2O [cytosol] + Phosphatidylglycerol (dioctadec-11-enoyl, n-C18:1) [cytosol] => ADP [cytosol] + H+ [cytosol] + Phosphate [cytosol] + Phosphatidylglycerol (dioctadec-11-enoyl, n-C18:1) [periplasm]
   Genes: WP_092824569.1

135. Phosphatidylglycerophosphate transport via ABC system (n-C12:0, periplasm)
   ATP [cytosol] + H2O [cytosol] + Phosphatidylglycerophosphate (didodecanoyl, n-C12:0) [cytosol] => ADP [cytosol] + H+ [cytosol] + Phosphate [cytosol] + Phosphatidylglycerophosphate (didodecanoyl, n-C12:0) [periplasm]
   Genes: WP_092824569.1 or WP_092825252.1

136. Phosphatidylglycerophosphate transport via ABC system (n-C14:0, periplasm)
   ATP [cytosol] + H2O [cytosol] + Phosphatidylglycerophosphate (ditetradecanoyl, n-C14:0) [cytosol] => ADP [cytosol] + H+ [cytosol] + Phosphate [cytosol] + Phosphatidylglycerophosphate (ditetradecanoyl, n-C14:0) [periplasm]
   Genes: WP_092824569.1

137. Phosphatidylglycerophosphate transport via ABC system (n-C14:1, periplasm)
   ATP [cytosol] + H2O [cytosol] + Phosphatidylglycerophosphate (ditetradec-7-enoyl, n-C14:1) [cytosol] => ADP [cytosol] + H+ [cytosol] + Phosphate [cytosol] + Phosphatidylglycerophosphate (ditetradec-7-enoyl, n-C14:1) [periplasm]
   Genes: WP_092824569.1

138. Phosphatidylglycerophosphate transport via ABC system (n-C16:0, periplasm)
   ATP [cytosol] + H2O [cytosol] + Phosphatidylglycerophosphate (dihexadecanoyl, n-C16:0) [cytosol] => ADP [cytosol] + H+ [cytosol] + Phosphate [cytosol] + Phosphatidylglycerophosphate (dihexadecanoyl, n-C16:0) [periplasm]
   Genes: WP_092824569.1 or WP_092825252.1

139. Phosphatidylglycerophosphate transport via ABC system (n-C16:1, periplasm)
   ATP [cytosol] + H2O [cytosol] + Phosphatidylglycerophosphate (dihexadec-9-enoyl, n-C16:1) [cytosol] => ADP [cytosol] + H+ [cytosol] + Phosphate [cytosol] + Phosphatidylglycerophosphate (dihexadec-9-enoyl, n-C16:1) [periplasm]
   Genes: WP_092824569.1 or WP_092825252.1

140. Phosphatidylglycerophosphate transport via ABC system (n-C18:0, periplasm)
   ATP [cytosol] + H2O [cytosol] + Phosphatidylglycerophosphate (dioctadecanoyl, n-C18:0) [cytosol] => ADP [cytosol] + H+ [cytosol] + Phosphate [cytosol] + Phosphatidylglycerophosphate (dioctadecanoyl, n-C18:0) [periplasm]
   Genes: WP_092824569.1 or WP_092825252.1

141. Phosphatidylglycerophosphate transport via ABC system (n-C18:1, periplasm)
   ATP [cytosol] + H2O [cytosol] + Phosphatidylglycerophosphate (dioctadec-11-enoyl, n-C18:1) [cytosol] => ADP [cytosol] + H+ [cytosol] + Phosphate [cytosol] + Phosphatidylglycerophosphate (dioctadec-11-enoyl, n-C18:1) [periplasm]
   Genes: WP_092824569.1 or WP_092825252.1

142. H+/Propionate symporter (periplasm)
   H+ [periplasm] + Propionate (n-C3:0) [periplasm] => H+ [cytosol] + Propionate (n-C3:0) [cytosol]
   Genes: WP_092826349.1

143. Na+/Propionate symporter (periplasm)
   Sodium [periplasm] + Propionate (n-C3:0) [periplasm] => Sodium [cytosol] + Propionate (n-C3:0) [cytosol]
   Genes: WP_092826349.1 or WP_092829333.1

144. Propanol transport in via proton symport (periplasm)
   H+ [periplasm] + 1-Propanol [periplasm] => H+ [cytosol] + 1-Propanol [cytosol]

145. L-proline transport via ABC system (periplasm)
   ATP [cytosol] + H2O [cytosol] + L-Proline [periplasm] => ADP [cytosol] + H+ [cytosol] + Phosphate [cytosol] + L-Proline [cytosol]
   Genes: (WP_066319304.1 and WP_092827733.1 and WP_092827737.1) or (WP_092827733.1 and WP_092827735.1 and WP_092827737.1) or (WP_066320972.1 and WP_092824711.1 and WP_092824713.1 and WP_092825084.1) or (WP_066318628.1 and WP_092827277.1 and WP_092827279.1 and WP_092827281.1 and WP_092827283.1)

146. L-Prolinylglycine (Pro-Gly) transport via ABC system (periplasm)
   ATP [cytosol] + H2O [cytosol] + L-Prolinylglycine [periplasm] => ADP [cytosol] + H+ [cytosol] + Phosphate [cytosol] + L-Prolinylglycine [cytosol]
   Genes: WP_092828694.1 and WP_092828696.1 and WP_092828698.1 and WP_092828700.1 and WP_092828702.1

147. Na+/Proline-L symporter (periplasm)
   Sodium [periplasm] + L-Proline [periplasm] => Sodium [cytosol] + L-Proline [cytosol]
   Genes: WP_092829333.1

148. Putrescine transport via ABC system (periplasm), EC 3.6.3.31
   ATP [cytosol] + H2O [cytosol] + Putrescine [periplasm] => ADP [cytosol] + H+ [cytosol] + Phosphate [cytosol] + Putrescine [cytosol]
   Genes: WP_092824464.1 or (WP_066322211.1 and WP_092826203.1 and WP_092828013.1 and WP_092828015.1) or (WP_066322211.1 and WP_092828011.1 and WP_092828013.1 and WP_092828015.1) or (WP_092824458.1 and WP_092824460.1 and WP_092824462.1 and WP_092824464.1) or (WP_092826506.1 and WP_092828011.1 and WP_092828013.1 and WP_092828015.1)

149. Putrescine/ornithine antiporter (periplasm)
   Ornithine [cytosol] + Putrescine [periplasm] <=> Putrescine [cytosol] + Ornithine [periplasm]

150. Ornithine transport via ABC system (periplasm), EC 3.6.3.21
   ATP [cytosol] + H2O [cytosol] + Ornithine [periplasm] => ADP [cytosol] + H+ [cytosol] + Ornithine [cytosol] + Phosphate [cytosol]
   Genes: WP_066321679.1 and WP_092829036.1 and WP_092829038.1 and WP_092829040.1

151. Pyridoxamine import
   Pyridoxamine [periplasm] => Pyridoxamine [cytosol]

152. Pyridoxine import
   Pyridoxine [periplasm] => Pyridoxine [cytosol]

153. Pyruvate transport via sodium symport
   Sodium [periplasm] + Pyruvate [periplasm] => Sodium [cytosol] + Pyruvate [cytosol]
   Genes: WP_092826349.1

154. D-ribose transport via ABC system (periplasm), EC 3.6.3.17
   ATP [cytosol] + H2O [cytosol] + D-Ribose [periplasm] => ADP [cytosol] + H+ [cytosol] + Phosphate [cytosol] + D-Ribose [cytosol]
   Genes: WP_092824224.1

155. Salmochelin S4 transport via ABC system periplasm
   ATP [cytosol] + H2O [cytosol] + Salmochelin-S4 [cytosol] => ADP [cytosol] + H+ [cytosol] + Phosphate [cytosol] + Salmochelin-S4 [periplasm]
   Genes: WP_092826049.1

156. Spermidine transport via ABC system (periplasm), EC 3.6.3.31
   ATP [cytosol] + H2O [cytosol] + Spermidine [periplasm] => ADP [cytosol] + H+ [cytosol] + Phosphate [cytosol] + Spermidine [cytosol]
   Genes: WP_092824458.1 and WP_092824460.1 and WP_092824462.1 and WP_092824464.1

157. Succinate transport via proton symport (2 H) (periplasm)
   2 H+ [periplasm] + Succinate [periplasm] => 2 H+ [cytosol] + Succinate [cytosol]
   Genes: WP_092826805.1

158. D Tartrate facilitated transport periplasm
   D-tartrate [periplasm] <=> D-tartrate [cytosol]

159. Taurine transport via ABC system (periplasm), EC 3.6.3.36
   ATP [cytosol] + H2O [cytosol] + Taurine [periplasm] => ADP [cytosol] + H+ [cytosol] + Phosphate [cytosol] + Taurine [cytosol]

160. Thiamine transport via ABC system (periplasm)
   ATP [cytosol] + H2O [cytosol] + Thiamin [periplasm] => ADP [cytosol] + H+ [cytosol] + Phosphate [cytosol] + Thiamin [cytosol]

161. Thymidine transport in via proton symport (periplasm)
   H+ [periplasm] + Thymidine [periplasm] <=> H+ [cytosol] + Thymidine [cytosol]

162. Toluene transport via diffusion
   Toluene [periplasm] <=> Toluene [cytosol]

163. Trehalose transport via PEP:Pyr PTS (periplasm), EC 2.7.1.69
   Phosphoenolpyruvate [cytosol] + Trehalose [periplasm] => Pyruvate [cytosol] + Alpha,alpha'-Trehalose 6-phosphate [cytosol]

164. L-tyrosine reversible transport via proton symport (periplasm)
   H+ [periplasm] + L-Tyrosine [periplasm] <=> H+ [cytosol] + L-Tyrosine [cytosol]

165. UHBZ1t LPAREN pp RPAREN
   H+ [periplasm] + 4-Hydroxybenzoate [periplasm] <=> 4-Hydroxybenzoate [cytosol] + H+ [cytosol]
   Genes: WP_092825810.1

166. L-valine transport via ABC system (periplasm)
   ATP [cytosol] + H2O [cytosol] + L-Valine [periplasm] => ADP [cytosol] + H+ [cytosol] + Phosphate [cytosol] + L-Valine [cytosol]
   Genes: WP_066320972.1 and WP_092824711.1 and WP_092824713.1 and WP_092825084.1

167. Xanthine reversible transport (periplasm)
   Xanthine [periplasm] <=> Xanthine [cytosol]

168. Xanthosine transport via proton symport (periplasm)
   H+ [periplasm] + Xanthosine [periplasm] <=> H+ [cytosol] + Xanthosine [cytosol]

169. D-xylose transport in via proton symport (periplasm)
   H+ [periplasm] + D-Xylose [periplasm] => H+ [cytosol] + D-Xylose [cytosol]

170. L-arabinose transport via ABC system (periplasm), EC 3.6.3.17
   ATP [cytosol] + H2O [cytosol] + L-Arabinose [periplasm] => ADP [cytosol] + L-Arabinose [cytosol] + H+ [cytosol] + Phosphate [cytosol]
   Genes: WP_092824235.1 and WP_092824238.1 and WP_092824240.1

171. L-arabinose transport via proton antiport (periplasm)
   L-Arabinose [cytosol] + H+ [periplasm] => H+ [cytosol] + L-Arabinose [periplasm]
   Genes: WP_092827094.1

172. L-arginine transport via ABC system (periplasm), EC 3.6.3.21
   ATP [cytosol] + H2O [cytosol] + L-Arginine [periplasm] => ADP [cytosol] + L-Arginine [cytosol] + H+ [cytosol] + Phosphate [cytosol]
   Genes: (WP_092825900.1 and WP_092825904.1) or (WP_066320972.1 and WP_092824711.1 and WP_092824713.1 and WP_092825084.1) or (WP_066321679.1 and WP_092829036.1 and WP_092829038.1 and WP_092829040.1)

173. L-arginine transport out via proton antiport (cytoplasm to periplasm)
   L-Arginine [cytosol] + H+ [periplasm] => H+ [cytosol] + L-Arginine [periplasm]
   Genes: WP_092826876.1

174. Arsenate reversible transport via symport (periplasm)
   H+ [periplasm] + Arsenate [periplasm] <=> Arsenate [cytosol] + H+ [cytosol]

175. Arsenate transporter via sodium antiport (periplasm)
   Arsenate [cytosol] + Sodium [periplasm] => Sodium [cytosol] + Arsenate [periplasm]
   Genes: WP_092830828.1

176. D-arabinose transport via ABC system (periplasm)
   ATP [cytosol] + H2O [cytosol] + D Arabinose [periplasm] => ADP [cytosol] + H+ [cytosol] + Phosphate [cytosol] + D Arabinose [cytosol]
   Genes: (WP_092824235.1 and WP_092824238.1 and WP_092824240.1) or (WP_092824235.1 and WP_092824240.1 and WP_092827512.1)

177. D-arabinose transport via proton antiport (periplasm)
   H+ [periplasm] + D Arabinose [cytosol] => H+ [cytosol] + D Arabinose [periplasm]
   Genes: WP_092827094.1 or WP_092829301.1

178. D-arabinose transport via proton symport (periplasm)
   H+ [periplasm] + D Arabinose [periplasm] => H+ [cytosol] + D Arabinose [cytosol]
   Genes: WP_092827568.1

179. Lactose transport via proton aniport (periplasm)
   Lactose [cytosol] + H+ [periplasm] => H+ [cytosol] + Lactose [periplasm]
   Genes: WP_092827094.1

180. Lactose transport via proton symport (periplasm)
   H+ [periplasm] + Lactose [periplasm] <=> H+ [cytosol] + Lactose [cytosol]

181. L-lysine transport via ABC system (periplasm), EC 3.6.3.21
   ATP [cytosol] + H2O [cytosol] + L-Lysine [periplasm] => ADP [cytosol] + H+ [cytosol] + L-Lysine [cytosol] + Phosphate [cytosol]
   Genes: (WP_092825900.1 and WP_092825904.1) or (WP_066321679.1 and WP_092829036.1 and WP_092829038.1 and WP_092829040.1)

182. L-lysine transport out via proton antiport (cytoplasm to periplasm)
   L-Lysine [cytosol] + H+ [periplasm] => H+ [cytosol] + L-Lysine [periplasm]
   Genes: WP_092826876.1 or WP_092831053.1

Subsystem: Transport, Inner Membrane